Organism: Cucumis sativus L.
Source: MapMan bin assignment (PLAZA 5.0)

Genes assigned to this bin (1):
- CsaV3_5G010070

MapMan bin: Phytohormone action > brassinosteroid > biosynthesis > steroid 3-dehydrogenase (CPD)
Identifier: 11.3.1.2
Parent bin: Phytohormone action > brassinosteroid > biosynthesis
